Organism: Ceratitis capitata. Proteins placed by automatic annotation (unreviewed entries).

Member: diacylglycerol kinase (ATP) (EC 2.7.1.107); acylglycerol kinase (EC 2.7.1.94); ceramide kinase (EC 2.7.1.138). Genes: AGK (W8BUK1)
  a 1,2-diacyl-sn-glycerol + ATP = a 1,2-diacyl-sn-glycero-3-phosphate + ADP + H(+) [RHEA:10272]
  1,2-di-(9Z-octadecenoyl)-sn-glycerol + ATP = 1,2-di-(9Z-octadecenoyl)-sn-glycero-3-phosphate + ADP + H(+) [RHEA:40327]
  a monoacylglycerol + ATP = a monoacyl-sn-glycero-3-phosphate + ADP + H(+) [RHEA:19293]
  1-hexadecanoyl-sn-glycerol + ATP = 1-hexadecanoyl-sn-glycero-3-phosphate + ADP + H(+) [RHEA:43308]
  N-(hexanoyl)sphing-4-enine + ATP = N-hexanoylsphing-4-enine 1-phosphate + ADP + H(+) [RHEA:43312]
  2-(5Z,8Z,11Z,14Z-eicosatetraenoyl)-glycerol + ATP = 2-(5Z,8Z,11Z,14Z-eicosatetraenoyl)-sn-glycero-3-phosphate + ADP + H(+) [RHEA:43316]
  an N-acylsphing-4-enine + ATP = an N-acylsphing-4-enine 1-phosphate + ADP + H(+) [RHEA:17929]
  a 2-acylglycerol + ATP = a 2-acyl-sn-glycerol 3-phosphate + ADP + H(+) [RHEA:39847]
  a 1-acyl-sn-glycerol + ATP = a 1-acyl-sn-glycero-3-phosphate + ADP + H(+) [RHEA:33747]
  1-(5Z,8Z,11Z,14Z-eicosatetraenoyl)-sn-glycerol + ATP = 1-(5Z,8Z,11Z,14Z-eicosatetraenoyl)-sn-glycero-3-phosphate + ADP + H(+) [RHEA:43328]
  1-(9Z-octadecenoyl)-sn-glycerol + ATP = 1-(9Z-octadecenoyl)-sn-glycero-3-phosphate + ADP + H(+) [RHEA:41079]
Member: diacylglycerol O-acyltransferase (EC 2.3.1.20); retinol O-fatty-acyltransferase (EC 2.3.1.76). Genes: DGAT1 (W8BI07)
  1-O-(9Z-octadecyl)-3-(9Z-octadecenoyl)-glycerol + (9Z)-octadecenoyl-CoA = 1-O-(9Z-octadecenyl)-2,3-di-(9Z-octadecenoyl)glycerol + CoA [RHEA:55344]
  all-trans-retinol + hexadecanoyl-CoA = all-trans-retinyl hexadecanoate + CoA [RHEA:38175]
  1-octadecanoyl-2-(5Z,8Z,11Z,14Z-eicosatetraenoyl)-sn-glycerol + (9Z)-octadecenoyl-CoA = 1-octadecanoyl-2-(5Z,8Z,11Z,14Z)-eicosatetraenoyl-3-(9Z)-octadecenoyl-sn-glycerol + CoA [RHEA:38307]
  2,3-di-(9Z)-octadecenoyl-sn-glycerol + (9Z)-octadecenoyl-CoA = 1,2,3-tri-(9Z-octadecenoyl)-glycerol + CoA [RHEA:38439]
  1,3-di-(9Z-octadecenoyl)-glycerol + (9Z)-octadecenoyl-CoA = 1,2,3-tri-(9Z-octadecenoyl)-glycerol + CoA [RHEA:38435]
  hexadecane-1,2-diol + 2 hexadecanoyl-CoA = 1,2-O,O-dihexadecanoyl-1,2-hexadecanediol + 2 CoA [RHEA:38211]
  1,2-di-(9Z-octadecenoyl)-sn-glycerol + hexadecanoyl-CoA = 1,2-di-(9Z)-octadecenoyl-3-hexadecanoyl-sn-glycerol + CoA [RHEA:38163]
  13-cis-retinol + hexadecanoyl-CoA = 13-cis-retinyl hexadecanoate + CoA [RHEA:55296]
  1,2-di-(9Z-octadecenoyl)-glycerol + (9Z)-octadecenoate + H(+) = 1,2,3-tri-(9Z-octadecenoyl)-glycerol + H2O [RHEA:38379]
  an acyl-CoA + a 1,2-diacyl-sn-glycerol = a triacyl-sn-glycerol + CoA [RHEA:10868]
  hexadecan-1-ol + hexadecanoyl-CoA = hexadecyl hexadecanoate + CoA [RHEA:38167]
  2-(9Z-octadecenoyl)-glycerol + (9Z)-octadecenoyl-CoA = 1,2-di-(9Z-octadecenoyl)-sn-glycerol + CoA [RHEA:37911]
  1-(9Z-octadecenoyl)-glycerol + (9Z)-octadecenoyl-CoA = 1,2-di-(9Z-octadecenoyl)-glycerol + CoA [RHEA:37915]
  2-(9Z-octadecenoyl)-glycerol + hexadecanoyl-CoA = 1-hexadecanoyl-2-(9Z-octadecenoyl)-sn-glycerol + CoA [RHEA:38071]
  all-trans-retinol + an acyl-CoA = an all-trans-retinyl ester + CoA [RHEA:11488]
  hexadecane-1,2-diol + hexadecanoyl-CoA = 2-hydroxyhexadecyl hexadecanoate + CoA [RHEA:38171]
  1-O-(9Z-octadecenyl)-glycerol + (9Z)-octadecenoyl-CoA = 1-O-(9Z-octadecyl)-3-(9Z-octadecenoyl)-glycerol + CoA [RHEA:55340]
  1,2-di-(9Z-octadecenoyl)-sn-glycerol + (9Z)-octadecenoyl-CoA = 1,2,3-tri-(9Z-octadecenoyl)-glycerol + CoA [RHEA:38219]
Other members. Genes: CCAP1982_LOCUS8605 (A0A811UMS1)

Pathway: glycerolipid metabolism (lipid metabolism) in Ceratitis capitata.
